Regulon: Thhalv10027874m.g targets
Species: Eutrema salsugineum
Database: PlantRegMap
Method: promoter motif matches that lie in conserved elements or pass the FunTFBS conservation filter

Targets with a functional binding site (FunTFBS) (57):
Thhalv10000547m.g, Thhalv10000560m.g, Thhalv10001561m.g, Thhalv10002427m.g, Thhalv10002484m.g, Thhalv10002754m.g, Thhalv10003431m.g, Thhalv10003781m.g, Thhalv10004800m.g, Thhalv10005409m.g, Thhalv10005598m.g, Thhalv10005669m.g, Thhalv10005866m.g, Thhalv10006081m.g, Thhalv10006869m.g, Thhalv10006957m.g, Thhalv10007334m.g, Thhalv10007372m.g, Thhalv10009138m.g, Thhalv10010885m.g, Thhalv10010935m.g, Thhalv10011027m.g, Thhalv10012875m.g, Thhalv10014272m.g, Thhalv10014570m.g,
Thhalv10014994m.g, Thhalv10015435m.g, Thhalv10015654m.g, Thhalv10015849m.g, Thhalv10016337m.g, Thhalv10017272m.g, Thhalv10018830m.g, Thhalv10019021m.g, Thhalv10019138m.g, Thhalv10019679m.g, Thhalv10019788m.g, Thhalv10019893m.g, Thhalv10020532m.g, Thhalv10021013m.g, Thhalv10021097m.g, Thhalv10021600m.g, Thhalv10021678m.g, Thhalv10021719m.g, Thhalv10021930m.g, Thhalv10022270m.g, Thhalv10022793m.g, Thhalv10023452m.g, Thhalv10024035m.g, Thhalv10024065m.g, Thhalv10024790m.g,
Thhalv10025118m.g, Thhalv10025933m.g, Thhalv10026071m.g, Thhalv10026353m.g, Thhalv10027722m.g, Thhalv10028030m.g, Thhalv10028311m.g

Targets with a motif in a conserved element (170):
Thhalv10007282m.g, Thhalv10008736m.g, Thhalv10027940m.g, Thhalv10018016m.g, Thhalv10007827m.g, Thhalv10012232m.g, Thhalv10010016m.g, Thhalv10005536m.g, Thhalv10000408m.g, Thhalv10004371m.g, Thhalv10002584m.g, Thhalv10020272m.g, Thhalv10024360m.g, Thhalv10029000m.g, Thhalv10007535m.g, Thhalv10020212m.g, Thhalv10001548m.g, Thhalv10024427m.g, Thhalv10015451m.g, Thhalv10025600m.g, Thhalv10017248m.g, Thhalv10004516m.g, Thhalv10008553m.g, Thhalv10005456m.g, Thhalv10015291m.g,
Thhalv10027473m.g, Thhalv10017645m.g, Thhalv10015666m.g, Thhalv10019652m.g, Thhalv10010110m.g, Thhalv10023177m.g, Thhalv10013783m.g, Thhalv10008871m.g, Thhalv10025205m.g, Thhalv10015375m.g, Thhalv10001285m.g, Thhalv10015090m.g, Thhalv10007345m.g, Thhalv10006401m.g, Thhalv10022573m.g, Thhalv10012646m.g, Thhalv10025033m.g, Thhalv10028924m.g, Thhalv10027273m.g, Thhalv10021377m.g, Thhalv10015202m.g, Thhalv10003709m.g, Thhalv10028149m.g, Thhalv10010148m.g, Thhalv10013054m.g,
Thhalv10010363m.g, Thhalv10026789m.g, Thhalv10006531m.g, Thhalv10021179m.g, Thhalv10021972m.g, Thhalv10007205m.g, Thhalv10008283m.g, Thhalv10025272m.g, Thhalv10004329m.g, Thhalv10026923m.g, Thhalv10001190m.g, Thhalv10027530m.g, Thhalv10006077m.g, Thhalv10027398m.g, Thhalv10027721m.g, Thhalv10012811m.g, Thhalv10010925m.g, Thhalv10001174m.g, Thhalv10002285m.g, Thhalv10010244m.g, Thhalv10015988m.g, Thhalv10023270m.g, Thhalv10001575m.g, Thhalv10016999m.g, Thhalv10016901m.g,
Thhalv10000024m.g, Thhalv10017644m.g, Thhalv10005750m.g, Thhalv10021052m.g, Thhalv10006844m.g, Thhalv10028892m.g, Thhalv10017867m.g, Thhalv10014051m.g, Thhalv10010736m.g, Thhalv10021824m.g, Thhalv10015314m.g, Thhalv10007002m.g, Thhalv10000640m.g, Thhalv10017658m.g, Thhalv10000738m.g, Thhalv10018222m.g, Thhalv10005874m.g, Thhalv10003593m.g, Thhalv10015089m.g, Thhalv10007749m.g, Thhalv10017391m.g, Thhalv10000421m.g, Thhalv10023186m.g, Thhalv10013396m.g, Thhalv10015474m.g,
Thhalv10023375m.g, Thhalv10020581m.g, Thhalv10007530m.g, Thhalv10007546m.g, Thhalv10026894m.g, Thhalv10005330m.g, Thhalv10006630m.g, Thhalv10021776m.g, Thhalv10007445m.g, Thhalv10019546m.g, Thhalv10020116m.g, Thhalv10021384m.g, Thhalv10012719m.g, Thhalv10015626m.g, Thhalv10013326m.g, Thhalv10022279m.g, Thhalv10003512m.g, Thhalv10027393m.g, Thhalv10010325m.g, Thhalv10021350m.g, Thhalv10013078m.g, Thhalv10002481m.g, Thhalv10008745m.g, Thhalv10027129m.g, Thhalv10017973m.g,
Thhalv10028913m.g, Thhalv10018960m.g, Thhalv10022372m.g, Thhalv10017201m.g, Thhalv10003126m.g, Thhalv10026809m.g, Thhalv10008249m.g, Thhalv10014943m.g, Thhalv10003726m.g, Thhalv10002663m.g, Thhalv10018523m.g, Thhalv10026930m.g, Thhalv10010417m.g, Thhalv10012678m.g, Thhalv10011258m.g, Thhalv10023405m.g, Thhalv10005818m.g, Thhalv10019345m.g, Thhalv10024591m.g, Thhalv10008760m.g, Thhalv10000180m.g, Thhalv10028112m.g, Thhalv10022376m.g, Thhalv10028148m.g, Thhalv10003778m.g,
Thhalv10019564m.g, Thhalv10020804m.g, Thhalv10007701m.g, Thhalv10014523m.g, Thhalv10019389m.g, Thhalv10017852m.g, Thhalv10010657m.g, Thhalv10025781m.g, Thhalv10023346m.g, Thhalv10012422m.g, Thhalv10006224m.g, Thhalv10026256m.g, Thhalv10008564m.g, Thhalv10024599m.g, Thhalv10012035m.g, Thhalv10005928m.g, Thhalv10029291m.g, Thhalv10022958m.g, Thhalv10027544m.g, Thhalv10014500m.g
